FAD biosynthesis in Gardnerella greenwoodii

Class: Cofactor biosynthesis. Proteins placed by automatic annotation (unreviewed entries).

Sub-pathway: FAD from FMN
Step 1 of 1: FAD synthase (EC 2.7.7.2); riboflavin kinase (EC 2.7.1.26). Genes: CJ216_04015 (A0A2N6RYY4)
  FMN + ATP + H(+) = FAD + diphosphate [RHEA:17237]
  riboflavin + ATP = FMN + ADP + H(+) [RHEA:14357]
